Araip.X395U targets
Arachis ipaensis, PlantRegMap

Method: promoter scan with the factor's binding motif, no further support

Genes with the motif in their promoter (299):
Araip.X54KK, Araip.49NME, Araip.G6VTA, Araip.I4PRZ, Araip.43W2I, Araip.9GH9C, Araip.U5BUV, Araip.85555, Araip.W08D5, Araip.55T01, Araip.SHC5W, Araip.B8QG4, Araip.44X2I, Araip.E9AXW, Araip.M9VKA, Araip.6PB0H, Araip.79811, Araip.AW97C, Araip.T2WNF, Araip.XG71D, Araip.Z7L4M, Araip.4D1RL, Araip.L71IU, Araip.03S73, Araip.KM10P,
Araip.17PIN, Araip.IHB0P, Araip.XQ139, Araip.M8HGA, Araip.FSP6P, Araip.I5WUC, Araip.G36CR, Araip.Y5G34, Araip.1UU38, Araip.C4QUC, Araip.JB2BF, Araip.2P3EL, Araip.AN17S, Araip.DM1WM, Araip.84QLL, Araip.T21AJ, Araip.X37CH, Araip.13EJX, Araip.PG4ID, Araip.D70AK, Araip.H3P5V, Araip.IW8KV, Araip.3FK0B, Araip.L6D8M, Araip.3354V,
Araip.1JG8Y, Araip.29F7W, Araip.17ZV3, Araip.FME0N, Araip.3F9DH, Araip.JCS4Q, Araip.K99Z5, Araip.5X62T, Araip.U2P5F, Araip.JH0YN, Araip.DY7F3, Araip.AV35G, Araip.YA4KW, Araip.395ND, Araip.NM6QF, Araip.A065V, Araip.SR9I2, Araip.6QL42, Araip.UPW51, Araip.AZ0DK, Araip.6SW19, Araip.EAG6M, Araip.5LK1W, Araip.858F4, Araip.09JTF,
Araip.6D8Q6, Araip.5K4UY, Araip.K9BQM, Araip.W69JT, Araip.6YT08, Araip.W6ZVI, Araip.V4GNP, Araip.K9L0K, Araip.9N69U, Araip.V8XWP, Araip.120AI, Araip.U2KEA, Araip.24K8H, Araip.W2CG9, Araip.F07C4, Araip.C3DTJ, Araip.N3X85, Araip.KU50L, Araip.7LB5G, Araip.7N2TS, Araip.P1LH9, Araip.W0CFB, Araip.P51VY, Araip.M4P5P, Araip.T17TA,
Araip.9W5MS, Araip.X41HQ, Araip.07WII, Araip.B7MDF, Araip.KM1KQ, Araip.WC3LU, Araip.27YYR, Araip.11SIA, Araip.X4UA0, Araip.X6JPE, Araip.Q90M2, Araip.T8893, Araip.I5C6F, Araip.77LN0, Araip.CCC7E, Araip.BA46A, Araip.A31GS, Araip.U4P9E, Araip.Y7XXI, Araip.094ZN, Araip.1R9US, Araip.V8836, Araip.H11CF, Araip.B188M, Araip.S6KU3,
Araip.W7P1V, Araip.E9Y5B, Araip.DV814, Araip.UX1FT, Araip.1S8NM, Araip.XXR5F, Araip.5U4RL, Araip.DW0VD, Araip.Z1VW2, Araip.NXP64, Araip.TD953, Araip.83SA7, Araip.U63A7, Araip.X1FHE, Araip.KTN2S, Araip.F9U60, Araip.IU7TG, Araip.WE8AY, Araip.663SH, Araip.28VMW, Araip.H5HN3, Araip.4VQ8R, Araip.GNI9G, Araip.YBI64, Araip.A2IC7,
Araip.ZCS1I, Araip.WVI7F, Araip.KP8VX, Araip.U55RN, Araip.R0TW4, Araip.AAM5W, Araip.S48DA, Araip.LT4AY, Araip.4G4HV, Araip.E035B, Araip.GTG68, Araip.A1E81, Araip.NH5RI, Araip.428N7, Araip.25BE9, Araip.G5CUD, Araip.VYH11, Araip.LVE4W, Araip.X8H0L, Araip.385Q2, Araip.15FUW, Araip.BLZ9D, Araip.9J6TJ, Araip.KY3KX, Araip.Z5WQU,
Araip.LU892, Araip.J4HI2, Araip.0A9UE, Araip.L2PGS, Araip.S1D0F, Araip.PP7E8, Araip.ZV8CJ, Araip.SGF6F, Araip.08FJT, Araip.D2QKS, Araip.5H41Q, Araip.N1L4J, Araip.W5ZK1, Araip.0G858, Araip.IY8RW, Araip.NI28Z, Araip.9P7H7, Araip.CR6LE, Araip.H6SLB, Araip.ZV92Z, Araip.65MWM, Araip.U2GT6, Araip.VN79Q, Araip.M3VE3, Araip.EP10T,
Araip.JKN6K, Araip.EU4L8, Araip.J1CX1, Araip.S4N8U, Araip.VS98X, Araip.YC14V, Araip.7CE60, Araip.EH6SV, Araip.L153Y, Araip.K385M, Araip.CS3DH, Araip.BE1DM, Araip.19LVV, Araip.IBC78, Araip.44WZX, Araip.WSP78, Araip.D4PQA, Araip.V7MT1, Araip.H3TE7, Araip.G3NN0, Araip.XGA9J, Araip.04I07, Araip.X8SHM, Araip.31SQ6, Araip.WHP8I,
Araip.ZRL1S, Araip.4RS4D, Araip.LV58R, Araip.MMV43, Araip.2050F, Araip.MTD6G, Araip.D9R8A, Araip.JHV8K, Araip.MJ4KR, Araip.J0GPG, Araip.P4E2D, Araip.AZN90, Araip.F6TGS, Araip.RVB68, Araip.2H669, Araip.1W5EL, Araip.233W3, Araip.GD3PG, Araip.9J1EH, Araip.X73IU, Araip.LH5V1, Araip.F9VAJ, Araip.Z6ZPD, Araip.P03Z0, Araip.GJB4V,
Araip.46JTE, Araip.PNT7C, Araip.Q0TDL, Araip.J8KQN, Araip.V6HHH, Araip.6N3M4, Araip.EL2NI, Araip.FD8C4, Araip.PGX8V, Araip.4CW2G, Araip.Z1Q54, Araip.AG2WX, Araip.LQ3KM, Araip.B2NXL, Araip.B8KUK, Araip.EJZ0Z, Araip.PT27J, Araip.14XRX, Araip.1YE5D, Araip.24ZZQ, Araip.7NS8Z, Araip.0U7T7, Araip.0F3YM, Araip.2Z4B3, Araip.Y0GVC,
Araip.K2NTQ, Araip.53IEU, Araip.00DYU, Araip.9AH94, Araip.Q1R7V, Araip.YGD7F, Araip.WVH6X, Araip.AVN7N, Araip.S6815, Araip.D3Z85, Araip.483VK, Araip.U2BNZ, Araip.P70U1, Araip.47U0P, Araip.AY836, Araip.F3YQ6, Araip.94AE5, Araip.JN6ZR, Araip.FQ1N0, Araip.JDL4L, Araip.T50EC, Araip.WT04J, Araip.C2GKH, Araip.B4QDZ
